Alanine, aspartate and glutamate metabolism - Sutterella faecalis
KEGG pathway sutk00250
Organism: Sutterella faecalis (Prokaryotes > Bacteria > Betaproteobacteria > Sutterella)
Projected from a reference pathway through KEGG orthologs, so not all of it need apply to this organism.
Class: Metabolism > Amino acid metabolism

Reactions:
- L-Glutamate <=> Ammonia + 2-Oxoglutarate. L-Glutamate + NADP+ + H2O <=> 2-Oxoglutarate + Ammonia + NADPH + H+ (R00248, EC 1.4.1.13). Catalysed by glutamate synthase (NADPH) large chain: FG381_12195; glutamate synthase (NADPH) small chain: FG381_12200.
- L-Glutamine + 2-Oxoglutarate => L-Glutamate. 2 L-Glutamate + NADP+ <=> L-Glutamine + 2-Oxoglutarate + NADPH + H+ (R00114, EC 1.4.1.13). Catalysed by glutamate synthase (NADPH) large chain: FG381_12195; glutamate synthase (NADPH) small chain: FG381_12200.
- L-Glutamate => L-Glutamine. ATP + L-Glutamate + Ammonia <=> ADP + Orthophosphate + L-Glutamine (R00253, EC 6.3.1.2). Catalysed by glutamine synthetase: glnA (FG381_09795).
- L-Glutamine => Ammonia + L-Glutamate. L-Glutamine + H2O <=> L-Glutamate + Ammonia (R00256, EC 6.3.5.5). Catalysed by carbamoyl-phosphate synthase large subunit: carB (FG381_02615); carbamoyl-phosphate synthase small subunit: carA (FG381_02620).
- L-Glutamine => Carbamoyl phosphate. 2 ATP + L-Glutamine + HCO3- + H2O <=> 2 ADP + Orthophosphate + L-Glutamate + Carbamoyl phosphate (R00575, EC 6.3.5.5). Catalysed by carbamoyl-phosphate synthase large subunit: carB; carbamoyl-phosphate synthase small subunit: carA.
- L-Glutamine => D-Glucosamine 6-phosphate. L-Glutamine + D-Fructose 6-phosphate <=> L-Glutamate + D-Glucosamine 6-phosphate (R00768, EC 2.6.1.16). Catalysed by glutamine---fructose-6-phosphate transaminase (isomerizing): glmS (FG381_08105).
- L-Glutamine => 5-Phosphoribosylamine. 5-Phosphoribosylamine + Diphosphate + L-Glutamate <=> L-Glutamine + 5-Phospho-alpha-D-ribose 1-diphosphate + H2O (R01072, EC 2.4.2.14). Catalysed by amidophosphoribosyltransferase: purF (FG381_10735).
- L-Alanine <=> Pyruvate. L-Alanine + 2-Oxoglutarate <=> Pyruvate + L-Glutamate (R00258, EC 2.6.1.2). Catalysed by alanine-synthesizing transaminase: FG381_01270.
- L-Asparagine => L-Aspartate. L-Asparagine + H2O <=> L-Aspartate + Ammonia (R00485, EC 3.5.1.1). Catalysed by L-asparaginase: FG381_02090, FG381_02970, FG381_05260, ansB (FG381_10400).
- L-Aspartate => Fumarate. L-Aspartate <=> Fumarate + Ammonia (R00490, EC 4.3.1.1). Catalysed by aspartate ammonia-lyase: FG381_05400.
- L-Aspartate <=> D-Aspartate (R00491, EC 5.1.1.13). Catalysed by aspartate racemase: FG381_09630.
- L-Aspartate <=> L-Asparagine. ATP + L-Aspartate + L-Glutamine + H2O <=> AMP + Diphosphate + L-Asparagine + L-Glutamate (R00578, EC 6.3.5.4). Catalysed by asparagine synthase (glutamine-hydrolysing): FG381_11635.
- L-Aspartate => N6-(1,2-Dicarboxyethyl)-AMP. GTP + IMP + L-Aspartate <=> GDP + Orthophosphate + N6-(1,2-Dicarboxyethyl)-AMP (R01135, EC 6.3.4.4). Catalysed by adenylosuccinate synthase: FG381_05765.
- N6-(1,2-Dicarboxyethyl)-AMP => Fumarate. N6-(1,2-Dicarboxyethyl)-AMP <=> Fumarate + AMP (R01083, EC 4.3.2.2). Catalysed by adenylosuccinate lyase: purB (FG381_06590).
- L-Aspartate => N-Carbamoyl-L-aspartate. Carbamoyl phosphate + L-Aspartate <=> Orthophosphate + N-Carbamoyl-L-aspartate (R01397, EC 2.1.3.2). Catalysed by aspartate carbamoyltransferase catalytic subunit: FG381_03620.
- L-Aspartate => N-(L-Arginino)succinate. ATP + L-Citrulline + L-Aspartate <=> AMP + Diphosphate + N-(L-Arginino)succinate (R01954, EC 6.3.4.5). Catalysed by argininosuccinate synthase: argG (FG381_10410).
- N-(L-Arginino)succinate => Fumarate. N-(L-Arginino)succinate <=> Fumarate + L-Arginine (R01086, EC 4.3.2.1). Catalysed by argininosuccinate lyase: FG381_02240, FG381_03235, argH (FG381_09695), argH (FG381_11070).

Compounds on the reference map, across all species:
Ammonia; Pyruvate; L-Glutamate; 2-Oxoglutarate; Oxaloacetate; L-Alanine; Succinate; L-Aspartate; L-Glutamine; Fumarate; L-Asparagine; Citrate; Carbamoyl phosphate; Succinate semialdehyde; 4-Aminobutanoate; D-Glucosamine 6-phosphate; D-Aspartate; N-Carbamoyl-L-aspartate; 2-Oxoglutaramate; N-Acetyl-L-aspartate; 2-Oxosuccinamate; 5-Phosphoribosylamine; N-(L-Arginino)succinate; N6-(1,2-Dicarboxyethyl)-AMP; (S)-1-Pyrroline-5-carboxylate; N-Acetylaspartylglutamate; beta-Citryl-L-glutamate; N-Acetylaspartylglutamylglutamate

Related pathways:
- Glycolysis / Gluconeogenesis; Citrate cycle (TCA cycle); Arginine biosynthesis; Purine metabolism; Pyrimidine metabolism; Glycine, serine and threonine metabolism; Monobactam biosynthesis; Lysine biosynthesis; Arginine and proline metabolism; Histidine metabolism; beta-Alanine metabolism; Cyanoamino acid metabolism; D-Amino acid metabolism; Glutathione metabolism; Amino sugar and nucleotide sugar metabolism; Pyruvate metabolism; Glyoxylate and dicarboxylate metabolism; Butanoate metabolism; C5-Branched dibasic acid metabolism; Nicotinate and nicotinamide metabolism; Pantothenate and CoA biosynthesis; Porphyrin metabolism; Nitrogen metabolism
